Pwwp2b
Organism: Rattus norvegicus (translated from human by orthology)
Evidence: text mining, prediction, high-throughput screens or automatic expansion of pathway diagrams; not curated as such by hand
Identifier: F7FFV6

Text-mined or predicted regulation:
Transcription factors without a cited paper, each regulates transcription of Pwwp2b: A0A8I5ZMQ8, Egr1, Foxa1, Gata2, Gata3, Mitf [PAZAR, DoRothEA confidence D]; A0A8I6AE94, Kdm5b, Mbd3, Srebf2 [ReMap, DoRothEA confidence D]; Tfap2c [JASPAR, PAZAR, DoRothEA confidence C]; Zbtb7a [ARACNe-GTEx, ReMap, DoRothEA confidence C]